Pathway: Biosynthesis of various alkaloids - Citrus x clementina (clementine)
KEGG pathway cic00996
Organism: Citrus x clementina (clementine) (Eukaryotes > Plants > Eudicots > Rue family)
The steps and any description are KEGG's general ones. This genome's genes are matched to them by orthology.
Class: Metabolism > Biosynthesis of other secondary metabolites

[Reactions]
Anthranilate => N-Methylanthranilate. S-Adenosyl-L-methionine + Anthranilate <=> S-Adenosyl-L-homocysteine + N-Methylanthranilate (R00984, EC 2.1.1.111). Catalysed by anthranilate N-methyltransferase: CICLE_v10020818mg, CICLE_v10020782mg.
N-Methylanthraniloyl-CoA => 1,3-Dihydroxy-N-methylacridone. 3 Malonyl-CoA + N-Methylanthraniloyl-CoA <=> 4 CoA + 1,3-Dihydroxy-N-methylacridone + 3 CO2 + H2O (R07250, EC 2.3.1.159). Catalysed by acridone synthase: CICLE_v10025804mg, CICLE_v10025807mg.
